A KEGG organism pathway
Organism: Stratiformator vulcanicus (Prokaryotes > Bacteria > Planctomycetota > Stratiformator)
The steps and any description are KEGG's general ones. This genome's genes are matched to them by orthology.
Only part of this genome's gene assignments is listed here.

Reactions
- Sulfatide => Galactosylceramide. Sulfatide + H2O <=> Galactosylceramide + Sulfate (R04856, EC 3.1.6.1). Catalysed by arylsulfatase: atsA_6 (Pan189_09040), atsA_8 (Pan189_09100), atsA_17 (Pan189_12340), atsA_32 (Pan189_40260), atsA_38 (Pan189_42070).
- GM4 => Galactosylceramide. Galactosylceramide + N-Acetylneuraminate <=> GM4 + H2O (R04018, EC 3.2.1.18). Catalysed by sialidase-1: nedA_1 (Pan189_13520), nedA_2 (Pan189_32180).
- GM3 => Lactosylceramide. Lactosylceramide + N-Acetylneuraminate <=> GM3 + H2O (R03491, EC 3.2.1.18). Catalysed by sialidase-1: nedA_1, nedA_2.

This pathway is Sphingolipid metabolism - Stratiformator vulcanicus.
KEGG pathway svp00600
Class: Metabolism > Lipid metabolism
